Beta-ketoadipate pathway in Marinomonas profundi

Class: Aromatic compound metabolism. Proteins placed by automatic annotation (unreviewed entries).

Sub-pathway: 5-oxo-4,5-dihydro-2-furylacetate from catechol
Step 1 of 3: catechol 1,2-dioxygenase (EC 1.13.11.1). Genes: catA (HGG82_08610, A0A847QY43)
  catechol + O2 = cis,cis-muconate + 2 H(+) [RHEA:23852]
